Intracellular auxin transport

Organism: Citrus clementina
Source: Plant Reactome R-CCL-8868949; GO: obsolete auxin homeostasis (GO:0010252)

Inferred computationally, by protein orthology, from the curated rice pathway; names of forms and residue numbers follow that pathway's proteins.

Part of: Auxin transport

Steps (the source gives no order):

Reaction 1: PIN LIKES mediated auxin transport from endoplasmic reticulum to cytosol
Equation: IAA [endoplasmic reticulum lumen] => IAA [cytosol]
Enzyme or catalyst: PILS homolog auxin transporter [endoplasmic reticulum membrane], auxin transmembrane transporter activity
Where:
  IAA = indole-3-acetic acid
  PILS homolog auxin transporter = any of Homologues of PILS1, Homologues of PILS2, LOC18039929, LOC18036506
  Homologues of PILS1 = any of LOC18041942, LOC18053902, LOC18041054, LOC18045266
  Homologues of PILS2 = any of CICLE_v10013526mg, LOC18040054, LOC18053574

Reaction 2: IAA transport from vacuolar lumen to cytoplasm: WAT1 mediated
Equation: IAA [plant-type vacuole lumen] => IAA [cytosol]
Enzyme or catalyst: LOC18041487 [plant-type vacuole membrane], auxin transmembrane transporter activity

Members (10): CICLE_v10013526mg, LOC18036506, LOC18039929, LOC18040054, LOC18041054, LOC18041487, LOC18041942, LOC18045266, LOC18053574, LOC18053902